Hmbs
Organism: Mus musculus (translated from human by orthology)
Modification: phosphorylation
Evidence: text mining, prediction, high-throughput screens or automatic expansion of pathway diagrams; not curated as such by hand; the effect may be indirect
Protein name: Porphobilinogen deaminase

Proteins and sites reported downstream:
Ptk2: Tyr925 [REACH]; Tyr956 [REACH]